Organism: Oryza sativa ssp. japonica
Source: MapMan bin assignment (PLAZA 5.0)

Genes assigned to this bin (1):
- LOC4328127 (histone deacetylase complex subunit SAP18)

MapMan bin: Chromatin organisation > post-translational histone modification > histone deacetylation > HD1 histone deacetylase family > class-I histone deacetylase activities > SNL-HDA19 histone deacetylase complex > associated component SAP18
Identifier: 12.3.2.1.1.2.3
Parent bin: Chromatin organisation > post-translational histone modification > histone deacetylation > HD1 histone deacetylase family > class-I histone deacetylase activities > SNL-HDA19 histone deacetylase complex
